Peptidoglycan biosynthesis in Thioclava indica

Class: Cell wall biogenesis. Proteins placed by automatic annotation (unreviewed entries).

Member: D-alanine--D-alanine ligase (EC 6.3.2.4). Genes: ddl (DT23_03220, A0A074JVK2)
  2 D-alanine + ATP = D-alanyl-D-alanine + ADP + phosphate + H(+) [RHEA:11224]
Member: UDP-N-acetylmuramate dehydrogenase (EC 1.3.1.98). Genes: murB (DT23_03215, A0A074JY50)
  UDP-N-acetyl-alpha-D-muramate + NADP(+) = UDP-N-acetyl-3-O-(1-carboxyvinyl)-alpha-D-glucosamine + NADPH + H(+) [RHEA:12248]
Member: glutamate racemase (EC 5.1.1.3). Genes: murI (DT23_10495, A0A074JZ42)
  L-glutamate = D-glutamate [RHEA:12813]
Member: UDP-N-acetylmuramoyl-L-alanine--D-glutamate ligase (EC 6.3.2.9). Genes: murD (DT23_03190, A0A074JY42)
  UDP-N-acetyl-alpha-D-muramoyl-L-alanine + D-glutamate + ATP = UDP-N-acetyl-alpha-D-muramoyl-L-alanyl-D-glutamate + ADP + phosphate + H(+) [RHEA:16429]
Member: UDP-N-acetylglucosamine 1-carboxyvinyltransferase (EC 2.5.1.7). Genes: murA (DT23_14650, A0A074JWR6)
  phosphoenolpyruvate + UDP-N-acetyl-alpha-D-glucosamine = UDP-N-acetyl-3-O-(1-carboxyvinyl)-alpha-D-glucosamine + phosphate [RHEA:18681]
Member: UDP-N-acetylmuramate--L-alanine ligase (EC 6.3.2.8). Genes: murC (DT23_03205, A0A074JS93)
  UDP-N-acetyl-alpha-D-muramate + L-alanine + ATP = UDP-N-acetyl-alpha-D-muramoyl-L-alanine + ADP + phosphate + H(+) [RHEA:23372]
Member: UDP-N-acetylmuramoyl-L-alanyl-D-glutamate--2,6-diaminopimelate ligase (EC 6.3.2.13). Genes: murE (DT23_00880, A0A074K1C2)
  UDP-N-acetyl-alpha-D-muramoyl-L-alanyl-D-glutamate + meso-2,6-diaminopimelate + ATP = UDP-N-acetyl-alpha-D-muramoyl-L-alanyl-gamma-D-glutamyl-meso-2,6-diaminopimelate + ADP + phosphate + H(+) [RHEA:23676]
Member: peptidoglycan glycosyltransferase (EC 2.4.99.28). Genes: DT23_08040 (A0A074J8P1), mrdB (DT23_17680, A0A074JJR1), DT23_04245 (A0A074JTT6), DT23_10165 (A0A074JXP0), mtgA (DT23_10970, A0A074JYV6)
  [GlcNAc-(1->4)-Mur2Ac(oyl-L-Ala-gamma-D-Glu-L-Lys-D-Ala-D-Ala)](n)-di-trans,octa-cis-undecaprenyl diphosphate + beta-D-GlcNAc-(1->4)-Mur2Ac(oyl-L-Ala-gamma-D-Glu-L-Lys-D-Ala-D-Ala)-di-trans,octa-cis-undecaprenyl diphosphate = [GlcNAc-(1->4)-Mur2Ac(oyl-L-Ala-gamma-D-Glu-L-Lys-D-Ala-D-Ala)](n+1)-di-trans,octa-cis-undecaprenyl diphosphate + di-trans,octa-cis-undecaprenyl diphosphate + H(+) [RHEA:23708]
Member: UDP-N-acetylmuramoyl-tripeptide--D-alanyl-D-alanine ligase (EC 6.3.2.10). Genes: murF (DT23_00875, A0A074KJ26)
  D-alanyl-D-alanine + UDP-N-acetyl-alpha-D-muramoyl-L-alanyl-gamma-D-glutamyl-meso-2,6-diaminopimelate + ATP = UDP-N-acetyl-alpha-D-muramoyl-L-alanyl-gamma-D-glutamyl-meso-2,6-diaminopimeloyl-D-alanyl-D-alanine + ADP + phosphate + H(+) [RHEA:28374]
Member: phospho-N-acetylmuramoyl-pentapeptide-transferase (EC 2.7.8.13). Genes: mraY (DT23_00870, A0A074JV46)
  UDP-N-acetyl-alpha-D-muramoyl-L-alanyl-gamma-D-glutamyl-meso-2,6-diaminopimeloyl-D-alanyl-D-alanine + di-trans,octa-cis-undecaprenyl phosphate = di-trans,octa-cis-undecaprenyl diphospho-N-acetyl-alpha-D-muramoyl-L-alanyl-D-glutamyl-meso-2,6-diaminopimeloyl-D-alanyl-D-alanine + UMP [RHEA:28386]
Member: undecaprenyldiphospho-muramoylpentapeptide beta-N-acetylglucosaminyltransferase (EC 2.4.1.227). Genes: murG (DT23_03200, A0A074JX96)
  di-trans,octa-cis-undecaprenyl diphospho-N-acetyl-alpha-D-muramoyl-L-alanyl-D-glutamyl-meso-2,6-diaminopimeloyl-D-alanyl-D-alanine + UDP-N-acetyl-alpha-D-glucosamine = di-trans,octa-cis-undecaprenyl diphospho-[N-acetyl-alpha-D-glucosaminyl-(1->4)]-N-acetyl-alpha-D-muramoyl-L-alanyl-D-glutamyl-meso-2,6-diaminopimeloyl-D-alanyl-D-alanine + UDP + H(+) [RHEA:31227]
Other members. Genes: DT23_08195 (A0A074J476), DT23_07255 (A0A074J6M5), DT23_08205 (A0A074J9J1), DT23_06875 (A0A074JE67), DT23_06480 (A0A074JJ76), DT23_04170 (A0A074JNS8), DT23_14120 (A0A074JW88), DT23_00245 (A0A074K0Y7), DT23_01685 (A0A074K1T7), murJ (DT23_04860, A0A074K758)
